# Lipid metabolism > phytosterol biosynthesis > phytosterol C4-demethylation complex > sterone ketoreductase component SKR

Organism: Asparagus officinalis
Source: MapMan bin assignment (PLAZA 5.0)

Genes assigned to this bin (7):
evm.TU.AsparagusV1_03.3068.V1.1 evm.TU.AsparagusV1_03.486.V1.1 evm.TU.AsparagusV1_03.487.V1.1 evm.TU.AsparagusV1_03.488.V1.1 evm.TU.AsparagusV1_03.489.V1.1 evm.TU.AsparagusV1_03.490.V1.1 evm.TU.AsparagusV1_05.1712.V1.1

Identifier: 5.5.2.4
Parent bin: Lipid metabolism > phytosterol biosynthesis > phytosterol C4-demethylation complex
